# Secondary bile acid biosynthesis - Campylobacter devanensis
KEGG pathway cdev00121
Organism: Campylobacter devanensis (Prokaryotes > Bacteria > Campylobacterota > Campylobacter)
The steps and any description are KEGG's general ones. This genome's genes are matched to them by orthology.
Class: Metabolism > Lipid metabolism

Genes
* CIGN_0738: 7-alpha-hydroxysteroid dehydrogenase [K00076; EC 1.1.1.159]
